Organism: Kalanchoe marnieriana
Source: PlantRegMap
Method: promoter scan with the factor's binding motif, no further support

Genes with the motif in their promoter (491):
Kalax.0001s0035 Kalax.0001s0099 Kalax.0002s0078 Kalax.0002s0086 Kalax.0002s0089 Kalax.0002s0169 Kalax.0002s0232 Kalax.0003s0024 Kalax.0003s0061 Kalax.0003s0208 Kalax.0003s0287 Kalax.0004s0094 Kalax.0005s0055 Kalax.0005s0151 Kalax.0007s0154 Kalax.0007s0185 Kalax.0007s0197 Kalax.0008s0054 Kalax.0008s0103 Kalax.0008s0104 Kalax.0008s0134 Kalax.0008s0232 Kalax.0009s0009 Kalax.0009s0033 Kalax.0009s0082
Kalax.0009s0088 Kalax.0009s0116 Kalax.0009s0167 Kalax.0009s0207 Kalax.0009s0255 Kalax.0010s0042 Kalax.0010s0138 Kalax.0010s0146 Kalax.0011s0201 Kalax.0012s0042 Kalax.0012s0129 Kalax.0012s0251 Kalax.0013s0085 Kalax.0013s0161 Kalax.0014s0008 Kalax.0014s0032 Kalax.0015s0011 Kalax.0015s0129 Kalax.0016s0154 Kalax.0017s0165 Kalax.0018s0121 Kalax.0019s0002 Kalax.0019s0044 Kalax.0019s0127 Kalax.0020s0009
Kalax.0020s0024 Kalax.0020s0033 Kalax.0020s0078 Kalax.0020s0106 Kalax.0020s0133 Kalax.0022s0008 Kalax.0022s0122 Kalax.0025s0017 Kalax.0025s0099 Kalax.0026s0124 Kalax.0026s0164 Kalax.0027s0131 Kalax.0027s0135 Kalax.0028s0009 Kalax.0028s0029 Kalax.0028s0195 Kalax.0029s0062 Kalax.0030s0071 Kalax.0031s0056 Kalax.0031s0063 Kalax.0032s0061 Kalax.0032s0168 Kalax.0033s0029 Kalax.0033s0031 Kalax.0033s0130
Kalax.0034s0061 Kalax.0034s0109 Kalax.0036s0064 Kalax.0036s0112 Kalax.0036s0140 Kalax.0036s0153 Kalax.0036s0163 Kalax.0037s0038 Kalax.0038s0023 Kalax.0038s0100 Kalax.0039s0060 Kalax.0039s0075 Kalax.0039s0167 Kalax.0040s0044 Kalax.0041s0079 Kalax.0041s0094 Kalax.0043s0029 Kalax.0043s0131 Kalax.0044s0162 Kalax.0045s0053 Kalax.0045s0130 Kalax.0046s0005 Kalax.0046s0053 Kalax.0047s0006 Kalax.0047s0110
Kalax.0048s0029 Kalax.0048s0069 Kalax.0049s0003 Kalax.0049s0043 Kalax.0051s0038 Kalax.0052s0037 Kalax.0053s0063 Kalax.0053s0113 Kalax.0053s0124 Kalax.0054s0037 Kalax.0054s0053 Kalax.0054s0081 Kalax.0054s0103 Kalax.0055s0018 Kalax.0057s0011 Kalax.0060s0040 Kalax.0060s0064 Kalax.0060s0067 Kalax.0060s0076 Kalax.0060s0132 Kalax.0061s0057 Kalax.0061s0075 Kalax.0061s0130 Kalax.0062s0032 Kalax.0062s0068
Kalax.0062s0102 Kalax.0063s0037 Kalax.0064s0102 Kalax.0064s0117 Kalax.0065s0094 Kalax.0065s0110 Kalax.0067s0001 Kalax.0068s0047 Kalax.0068s0080 Kalax.0070s0049 Kalax.0071s0018 Kalax.0072s0016 Kalax.0075s0007 Kalax.0075s0063 Kalax.0075s0064 Kalax.0077s0090 Kalax.0078s0064 Kalax.0079s0054 Kalax.0079s0064 Kalax.0082s0021 Kalax.0082s0038 Kalax.0082s0073 Kalax.0083s0048 Kalax.0085s0072 Kalax.0086s0074
Kalax.0087s0003 Kalax.0087s0047 Kalax.0087s0060 Kalax.0089s0001 Kalax.0093s0029 Kalax.0094s0053 Kalax.0096s0067 Kalax.0096s0089 Kalax.0097s0039 Kalax.0098s0007 Kalax.0101s0055 Kalax.0102s0055 Kalax.0103s0017 Kalax.0105s0039 Kalax.0105s0085 Kalax.0107s0024 Kalax.0110s0080 Kalax.0114s0061 Kalax.0116s0003 Kalax.0117s0086 Kalax.0118s0087 Kalax.0119s0011 Kalax.0119s0013 Kalax.0119s0034 Kalax.0123s0016
Kalax.0124s0064 Kalax.0125s0002 Kalax.0125s0046 Kalax.0125s0052 Kalax.0126s0044 Kalax.0130s0092 Kalax.0131s0008 Kalax.0131s0075 Kalax.0132s0042 Kalax.0132s0056 Kalax.0133s0060 Kalax.0136s0005 Kalax.0139s0011 Kalax.0139s0030 Kalax.0139s0041 Kalax.0139s0082 Kalax.0141s0003 Kalax.0146s0026 Kalax.0148s0014 Kalax.0148s0023 Kalax.0152s0071 Kalax.0156s0023 Kalax.0158s0017 Kalax.0158s0029 Kalax.0161s0045
Kalax.0166s0003 Kalax.0167s0059 Kalax.0168s0081 Kalax.0172s0025 Kalax.0172s0070 Kalax.0172s0075 Kalax.0176s0009 Kalax.0178s0042 Kalax.0179s0028 Kalax.0179s0047 Kalax.0179s0048 Kalax.0181s0026 Kalax.0182s0006 Kalax.0185s0053 Kalax.0188s0002 Kalax.0190s0059 Kalax.0191s0018 Kalax.0193s0014 Kalax.0194s0020 Kalax.0195s0005 Kalax.0197s0052 Kalax.0198s0021 Kalax.0199s0001 Kalax.0199s0042 Kalax.0199s0054
Kalax.0204s0021 Kalax.0204s0079 Kalax.0205s0055 Kalax.0207s0006 Kalax.0207s0013 Kalax.0209s0021 Kalax.0210s0010 Kalax.0212s0027 Kalax.0214s0007 Kalax.0214s0041 Kalax.0217s0077 Kalax.0218s0001 Kalax.0222s0013 Kalax.0225s0045 Kalax.0226s0026 Kalax.0229s0043 Kalax.0230s0021 Kalax.0231s0008 Kalax.0232s0015 Kalax.0233s0047 Kalax.0235s0013 Kalax.0237s0028 Kalax.0238s0031 Kalax.0239s0043 Kalax.0241s0013
Kalax.0242s0014 Kalax.0243s0052 Kalax.0245s0033 Kalax.0251s0006 Kalax.0258s0031 Kalax.0261s0001 Kalax.0264s0022 Kalax.0265s0011 Kalax.0265s0012 Kalax.0265s0023 Kalax.0265s0030 Kalax.0273s0005 Kalax.0274s0026 Kalax.0277s0065 Kalax.0279s0008 Kalax.0280s0046 Kalax.0283s0027 Kalax.0283s0039 Kalax.0284s0031 Kalax.0288s0002 Kalax.0289s0014 Kalax.0290s0015 Kalax.0291s0010 Kalax.0295s0006 Kalax.0295s0013
Kalax.0297s0014 Kalax.0298s0041 Kalax.0298s0047 Kalax.0299s0002 Kalax.0300s0032 Kalax.0303s0004 Kalax.0303s0047 Kalax.0305s0047 Kalax.0308s0026 Kalax.0311s0017 Kalax.0314s0005 Kalax.0315s0020 Kalax.0321s0005 Kalax.0322s0064 Kalax.0323s0031 Kalax.0326s0005 Kalax.0329s0014 Kalax.0329s0057 Kalax.0330s0012 Kalax.0332s0007 Kalax.0332s0038 Kalax.0333s0001 Kalax.0334s0047 Kalax.0337s0020 Kalax.0337s0021
Kalax.0340s0023 Kalax.0340s0024 Kalax.0344s0004 Kalax.0345s0008 Kalax.0347s0002 Kalax.0349s0039 Kalax.0351s0006 Kalax.0351s0017 Kalax.0351s0033 Kalax.0352s0029 Kalax.0353s0026 Kalax.0355s0002 Kalax.0371s0010 Kalax.0371s0058 Kalax.0377s0007 Kalax.0379s0016 Kalax.0383s0022 Kalax.0383s0036 Kalax.0388s0044 Kalax.0389s0007 Kalax.0392s0015 Kalax.0392s0022 Kalax.0393s0012 Kalax.0393s0014 Kalax.0396s0013
Kalax.0396s0049 Kalax.0398s0035 Kalax.0399s0002 Kalax.0418s0016 Kalax.0422s0021 Kalax.0423s0028 Kalax.0428s0003 Kalax.0429s0004 Kalax.0432s0026 Kalax.0433s0012 Kalax.0434s0015 Kalax.0435s0013 Kalax.0437s0034 Kalax.0438s0024 Kalax.0441s0039 Kalax.0442s0050 Kalax.0445s0007 Kalax.0446s0025 Kalax.0448s0011 Kalax.0450s0033 Kalax.0450s0044 Kalax.0451s0033 Kalax.0451s0052 Kalax.0452s0031 Kalax.0465s0003
Kalax.0468s0020 Kalax.0470s0034 Kalax.0473s0032 Kalax.0476s0011 Kalax.0476s0039 Kalax.0476s0045 Kalax.0478s0036 Kalax.0480s0004 Kalax.0484s0029 Kalax.0485s0030 Kalax.0487s0020 Kalax.0487s0023 Kalax.0488s0005 Kalax.0493s0003 Kalax.0514s0011 Kalax.0515s0029 Kalax.0516s0008 Kalax.0526s0018 Kalax.0527s0037 Kalax.0541s0002 Kalax.0541s0030 Kalax.0543s0011 Kalax.0551s0021 Kalax.0554s0010 Kalax.0559s0005
Kalax.0559s0022 Kalax.0563s0022 Kalax.0565s0010 Kalax.0579s0012 Kalax.0580s0015 Kalax.0581s0012 Kalax.0603s0014 Kalax.0609s0009 Kalax.0614s0021 Kalax.0617s0004 Kalax.0621s0034 Kalax.0627s0011 Kalax.0629s0006 Kalax.0631s0024 Kalax.0633s0002 Kalax.0640s0015 Kalax.0642s0001 Kalax.0652s0014 Kalax.0668s0004 Kalax.0670s0023 Kalax.0675s0024 Kalax.0676s0009 Kalax.0683s0008 Kalax.0686s0008 Kalax.0691s0007
Kalax.0697s0001 Kalax.0706s0001 Kalax.0713s0006 Kalax.0718s0017 Kalax.0719s0016 Kalax.0720s0009 Kalax.0725s0005 Kalax.0728s0003 Kalax.0733s0016 Kalax.0733s0018 Kalax.0735s0002 Kalax.0762s0003 Kalax.0768s0002 Kalax.0771s0012 Kalax.0781s0009 Kalax.0789s0004 Kalax.0806s0009 Kalax.0807s0010 Kalax.0847s0005 Kalax.0847s0021 Kalax.0850s0009 Kalax.0854s0005 Kalax.0859s0008 Kalax.0862s0007 Kalax.0863s0001
Kalax.0864s0012 Kalax.0918s0010 Kalax.0918s0011 Kalax.0921s0001 Kalax.0921s0012 Kalax.0923s0001 Kalax.0930s0015 Kalax.0936s0001 Kalax.0936s0004 Kalax.0939s0002 Kalax.0945s0008 Kalax.0953s0007 Kalax.0983s0015 Kalax.0996s0009 Kalax.1013s0002 Kalax.1013s0004 Kalax.1039s0006 Kalax.1040s0001 Kalax.1046s0004 Kalax.1050s0004 Kalax.1065s0006 Kalax.1065s0010 Kalax.1069s0005 Kalax.1100s0002 Kalax.1102s0007
Kalax.1103s0007 Kalax.1119s0004 Kalax.1127s0001 Kalax.1129s0002 Kalax.1136s0005 Kalax.1142s0012 Kalax.1153s0004 Kalax.1159s0006 Kalax.1161s0008 Kalax.1162s0012 Kalax.1162s0013 Kalax.1167s0004 Kalax.1183s0001 Kalax.1184s0010 Kalax.1215s0007 Kalax.1220s0003 Kalax.1241s0002 Kalax.1255s0005 Kalax.1267s0005 Kalax.1274s0004 Kalax.1301s0003 Kalax.1319s0006 Kalax.1337s0002 Kalax.1360s0001 Kalax.1368s0003
Kalax.1392s0003 Kalax.1421s0004 Kalax.1423s0007 Kalax.1487s0003 Kalax.1508s0004 Kalax.1513s0002 Kalax.1569s0002 Kalax.1582s0001 Kalax.1598s0001 Kalax.1621s0002 Kalax.1686s0004 Kalax.1723s0002 Kalax.2004s0001 Kalax.2004s0002 Kalax.2362s0001 Kalax.2667s0001

Regulon: Kalax.0003s0280 targets
